# Base excision repair - Singulisphaera photorubra
KEGG pathway sing03410
Organism: Singulisphaera photorubra (Prokaryotes > Bacteria > Planctomycetota > Singulisphaera)
The steps and any description are KEGG's general ones. This genome's genes are matched to them by orthology.
Only part of this genome's gene assignments is listed here.
Class: Genetic Information Processing > Replication and repair

[Genes]
  V5E97_32355: AlkA N-terminal domain-containing protein [K01247; EC 3.2.2.21]
  ligA (V5E97_32890): DNA ligase (NAD+) [K01972; EC 6.5.1.2]
  polA (V5E97_14610): DNA polymerase I [K02335; EC 2.7.7.7]
  mutY (V5E97_28955): A/G-specific adenine glycosylase [K03575; EC 3.2.2.31]
  recJ (V5E97_18600): single-stranded-DNA-specific exonuclease [K07462; EC 3.1.-.-]
  mutM (V5E97_37055): formamidopyrimidine-DNA glycosylase [K10563; EC 3.2.2.23, 4.2.99.18]
  nth (V5E97_30685): endonuclease III [K10773; EC 3.2.2.-, 4.2.99.18]
